Organism: Arabidopsis lyrata
Source: PlantRegMap
Method: promoter motif matches that lie in conserved elements or pass the FunTFBS conservation filter

Targets with a functional binding site (FunTFBS) (13):
946578, 938625, 928022, 938624, 944630, 923713, 923290, 938223, 929016, 482159, 332886, 913983, 488173

Targets with a motif in a conserved element (61):
313702, 315410, 319376, 322830, 333040, 334493, 343054, 470463, 474095, 474331, 477071, 477201, 477852, 477853, 478041, 478301, 479040, 479158, 479917, 480557, 480985, 483473, 483928, 484079, 485512,
485695, 486755, 487149, 487451, 487538, 488305, 488862, 490181, 490564, 493236, 493462, 496693, 496856, 892301, 894812, 896320, 897604, 898066, 911938, 919443, 920172, 922090, 925496, 926156, 926606,
929397, 930466, 930748, 932004, 933395, 934959, 936236, 939651, 945400, 947216, 947466

Regulon: 486333 targets
